Organism: Thermochaetoides thermophila DSM 1495. Proteins placed by automatic annotation (unreviewed entries).

Sub-pathway: acetoacetate and fumarate from L-phenylalanine
Step 6 of 6: fumarylacetoacetase (EC 3.7.1.2). Genes: CTHT_0044780 (G0S971)
  4-fumarylacetoacetate + H2O = acetoacetate + fumarate + H(+) [RHEA:10244]

Not placed at a step:
Other members. Genes: CTHT_0002700 (G0RZE7), CTHT_0044520 (G0S946)

Pathway: L-phenylalanine degradation (amino-acid degradation) in Thermochaetoides thermophila DSM 1495.
